Organism: Avicennia marina
Source: MapMan bin assignment (PLAZA 5.0)

Genes assigned to this bin (4):
MSTRG.19823, MSTRG.10805, MSTRG.26137, MSTRG.6387

MapMan bin: RNA biosynthesis > transcriptional regulation > bZIP  transcription factor superfamily > TGA transcription factor activity > transcriptional co-activator (BOP)
Identifier: 15.5.4.4.2
Parent bin: RNA biosynthesis > transcriptional regulation > bZIP  transcription factor superfamily > TGA transcription factor activity
